IMP biosynthesis via salvage pathway in Streptomyces globosus

Class: Purine metabolism. Proteins placed by automatic annotation (unreviewed entries).

Sub-pathway: IMP from hypoxanthine
Step 1 of 1: hypoxanthine phosphoribosyltransferase (EC 2.4.2.8). Genes: hpt (C0216_01745, A0A344TUK8)
  GMP + diphosphate = guanine + 5-phospho-alpha-D-ribose 1-diphosphate [RHEA:25424]
  IMP + diphosphate = hypoxanthine + 5-phospho-alpha-D-ribose 1-diphosphate [RHEA:17973]
